Urea cycle in Pteropus vampyrus

Class: Nitrogen metabolism. Proteins placed by automatic annotation (unreviewed entries).

Sub-pathway: L-citrulline from L-ornithine and carbamoyl phosphate
Step 1 of 1: ornithine carbamoyltransferase (EC 2.1.3.3). Genes: OTC (A0A6P6C236)
  carbamoyl phosphate + L-ornithine = L-citrulline + phosphate + H(+) [RHEA:19513]

Sub-pathway: (N(omega)-L-arginino)succinate from L-aspartate and L-citrulline
Step 1 of 1: argininosuccinate synthase (EC 6.3.4.5). Genes: ASS1 (A0A6P3R563)
  L-citrulline + L-aspartate + ATP = 2-(N(omega)-L-arginino)succinate + AMP + diphosphate + H(+) [RHEA:10932]

Sub-pathway: L-arginine and fumarate from (N(omega)-L-arginino)succinate
Step 1 of 1: argininosuccinate lyase (EC 4.3.2.1). Genes: LOC105311409 (A0A6P3RQS9), LOC105296747 (A0A6P6CSK1)
  2-(N(omega)-L-arginino)succinate = fumarate + L-arginine [RHEA:24020]

Sub-pathway: L-ornithine and urea from L-arginine
Step 1 of 1: arginase (EC 3.5.3.1). Genes: ARG1 (A0A6P3Q4S0), ARG2 (A0A6P3RJ12)
  L-arginine + H2O = urea + L-ornithine [RHEA:20569]
